Amino sugar and nucleotide sugar metabolism - Qipengyuania aurantiaca
KEGG pathway qar00520
Organism: Qipengyuania aurantiaca (Prokaryotes > Bacteria > Alphaproteobacteria > Qipengyuania)
Derived from the reference map by orthology, which does not show that the pathway is active here.
Only part of this genome's gene assignments is listed here.
Class: Metabolism > Glycan biosynthesis and metabolism

UDP-MurNAc biosynthesis, Fru-6P => UDP-MurNAc (module M00995, complete in this genome):
Step 1: D-Fructose 6-phosphate => D-Glucosamine 6-phosphate. L-Glutamine + D-Fructose 6-phosphate <=> L-Glutamate + D-Glucosamine 6-phosphate (R00768, EC 2.6.1.16). Catalysed by glutamine---fructose-6-phosphate transaminase (isomerizing): glmS (K3148_09540).
Step 2: D-Glucosamine 6-phosphate <=> alpha-D-Glucosamine 1-phosphate. alpha-D-Glucosamine 1-phosphate <=> D-Glucosamine 6-phosphate (R02060, EC 5.4.2.10). Catalysed by phosphoglucosamine mutase: glmM (K3148_08220).
Step 3: alpha-D-Glucosamine 1-phosphate => N-Acetyl-alpha-D-glucosamine 1-phosphate. Acetyl-CoA + alpha-D-Glucosamine 1-phosphate <=> CoA + N-Acetyl-alpha-D-glucosamine 1-phosphate (R05332, EC 2.3.1.157). Catalysed by bifunctional UDP-N-acetylglucosamine pyrophosphorylase / glucosamine-1-phosphate N-acetyltransferase: glmU (K3148_01075).
Step 4: N-Acetyl-alpha-D-glucosamine 1-phosphate => UDP-N-acetyl-alpha-D-glucosamine. UTP + N-Acetyl-alpha-D-glucosamine 1-phosphate <=> Diphosphate + UDP-N-acetyl-alpha-D-glucosamine (R00416, EC 2.7.7.23). Catalysed by bifunctional UDP-N-acetylglucosamine pyrophosphorylase / glucosamine-1-phosphate N-acetyltransferase: glmU.
Step 5: UDP-N-acetyl-alpha-D-glucosamine => UDP-N-acetyl-3-(1-carboxyvinyl)-D-glucosamine. Phosphoenolpyruvate + UDP-N-acetyl-alpha-D-glucosamine <=> UDP-N-acetyl-3-(1-carboxyvinyl)-D-glucosamine + Orthophosphate (R00660, EC 2.5.1.7). Catalysed by UDP-N-acetylglucosamine 1-carboxyvinyltransferase: murA (K3148_06015).
Step 6: UDP-N-acetyl-3-(1-carboxyvinyl)-D-glucosamine => UDP-N-acetylmuramate. UDP-N-acetylmuramate + NAD+ <=> UDP-N-acetyl-3-(1-carboxyvinyl)-D-glucosamine + NADH + H+ (R03191, EC 1.3.1.98). Catalysed by UDP-N-acetylmuramate dehydrogenase: murB (K3148_01615). Alternatively: UDP-N-acetylmuramate + NADP+ <=> UDP-N-acetyl-3-(1-carboxyvinyl)-D-glucosamine + NADPH + H+ (R03192, EC 1.3.1.98). Catalysed by UDP-N-acetylmuramate dehydrogenase: murB.

GDP-Man biosynthesis, Fru-6P => GDP-Man (module M01000, complete in this genome):
Step 1: D-Fructose 6-phosphate <=> D-Mannose 6-phosphate. D-Mannose 6-phosphate <=> D-Fructose 6-phosphate (R00772, EC 5.3.1.8). Catalysed by mannose-6-phosphate isomerase: K3148_08130; mannose-1-phosphate guanylyltransferase / mannose-6-phosphate isomerase: K3148_08125.
Step 2: D-Mannose 6-phosphate <=> D-Mannose 1-phosphate (R01818, EC 5.4.2.8). Catalysed by phosphomannomutase: K3148_04800.
Step 3: D-Mannose 1-phosphate <=> GDP-mannose. GTP + D-Mannose 1-phosphate <=> Diphosphate + GDP-mannose (R00885, EC 2.7.7.13). Catalysed by mannose-1-phosphate guanylyltransferase / mannose-6-phosphate isomerase: K3148_08125.

UDP-GlcA/GalA biosynthesis, UDP-Glc => UDP-GlcA => UDP-GalA (module M00999, complete in this genome):
Step 1: UDP-glucose => UDP-glucuronate. UDP-glucose + H2O + 2 NAD+ <=> UDP-glucuronate + 2 NADH + 2 H+ (R00286, EC 1.1.1.22). Catalysed by UDPglucose 6-dehydrogenase: K3148_02195.
Step 2: UDP-glucuronate <=> UDP-D-galacturonate (R01385, EC 5.1.3.6). Catalysed by UDP-glucuronate 4-epimerase: K3148_05075.

UDP-Glc biosynthesis, Glc => UDP-Glc (module M00549, partly present):
Step 1: alpha-D-Glucose => alpha-D-Glucose 6-phosphate. ATP + alpha-D-Glucose <=> ADP + alpha-D-Glucose 6-phosphate (R01786, EC 2.7.1.2). Catalysed by glucokinase: glk (K3148_02530).
Step 2: alpha-D-Glucose 6-phosphate <=> D-Glucose 1-phosphate. Reaction R00959.
Step 3: D-Glucose 1-phosphate <=> UDP-glucose. UTP + D-Glucose 1-phosphate <=> Diphosphate + UDP-glucose (R00289, EC 2.7.7.9). Catalysed by UTP--glucose-1-phosphate uridylyltransferase: galU (K3148_06010).

UDP-MurNAc biosynthesis, anhMurNAc => UDP-MurNAc (module M00996, partly present):
Step 1: 1,6-Anhydro-N-acetyl-beta-muramate => N-Acetylmuramic acid 6-phosphate. Reaction R12755.
Step 2: N-Acetylmuramic acid 6-phosphate => N-Acetylmuramate. Reaction R11785.
Step 3: N-Acetylmuramate => N-Acetylmuramic acid alpha-1-phosphate. N-Acetylmuramate + ATP <=> N-Acetylmuramic acid alpha-1-phosphate + ADP (R11024, EC 2.7.1.221). Catalysed by N-acetylmuramate 1-kinase: K3148_11080.
Step 4: N-Acetylmuramic acid alpha-1-phosphate => UDP-N-acetylmuramate. N-Acetylmuramic acid alpha-1-phosphate + UTP <=> UDP-N-acetylmuramate + Diphosphate (R11025, EC 2.7.7.99). Catalysed by N-acetyl-alpha-D-muramate 1-phosphate uridylyltransferase: K3148_11085.

Further reactions:
- UDP-glucose <=> UDP-alpha-D-galactose (R00291, EC 5.1.3.2). Catalysed by UDP-glucose 4-epimerase: galE (K3148_07795).
- UDP-N-acetyl-alpha-D-glucosamine <=> UDP-N-acetyl-D-mannosamine (R00420, EC 5.1.3.14). Catalysed by UDP-N-acetylglucosamine 2-epimerase (non-hydrolysing): wecB (K3148_05085).
- N-Acetyl-D-glucosamine => N-Acetyl-alpha-D-glucosamine 1-phosphate. N-Acetyl-D-glucosamine + ATP <=> N-Acetyl-alpha-D-glucosamine 1-phosphate + ADP (R08968, EC 2.7.1.162, 2.7.1.-). Catalysed by N-acetylmuramate 1-kinase: K3148_11080.
- Chitobiose => N-Acetyl-D-glucosamine. Chitobiose + H2O <=> 2 N-Acetyl-D-glucosamine (R00022, EC 3.2.1.52). Catalysed by beta-N-acetylhexosaminidase: nagZ (K3148_01830).
- alpha-D-Glucose 6-phosphate <=> beta-D-Fructose 6-phosphate (R02740, EC 5.3.1.9). Catalysed by glucose-6-phosphate isomerase: pgi (K3148_00545).
- alpha-D-Glucose 6-phosphate <=> D-Fructose 6-phosphate (R13199, EC 5.3.1.9). Catalysed by glucose-6-phosphate isomerase: pgi.
- D-Mannose => D-Mannose 6-phosphate. Protein N(pi)-phospho-L-histidine + D-Mannose <=> Protein histidine + D-Mannose 6-phosphate (R02630, EC 2.7.1.191). Catalysed by mannose PTS system EIIA component: K3148_09250.

Modules complete in this genome:
- UDP-GlcNAc biosynthesis, prokaryotes, Fru-6P => UDP-GlcNAc (M00909)
- UDP-MurNAc biosynthesis, Fru-6P => UDP-MurNAc (M00995)
- UDP-GlcA/GalA biosynthesis, UDP-Glc => UDP-GlcA => UDP-GalA (M00999)
- GDP-Man biosynthesis, Fru-6P => GDP-Man (M01000)
